L-proline biosynthesis in Fusarium sporotrichioides

Class: Amino-acid biosynthesis. Proteins placed by automatic annotation (unreviewed entries).

Sub-pathway: L-glutamate 5-semialdehyde from L-glutamate
Step 2 of 2: glutamate-5-semialdehyde dehydrogenase (EC 1.2.1.41). Genes: FSPOR_7855 (A0A395RXS4)
  L-glutamate 5-semialdehyde + phosphate + NADP(+) = L-glutamyl 5-phosphate + NADPH + H(+) [RHEA:19541]

Sub-pathway: L-glutamate 5-semialdehyde from L-ornithine
Step 1 of 1: ornithine aminotransferase (EC 2.6.1.13). Genes: FSPOR_3825 (A0A395SEX8)
  a 2-oxocarboxylate + L-ornithine = L-glutamate 5-semialdehyde + an L-alpha-amino acid [RHEA:13877]

Sub-pathway: L-proline from L-glutamate 5-semialdehyde
Step 1 of 1: pyrroline-5-carboxylate reductase (EC 1.5.1.2). Genes: FSPOR_1322 (A0A395SQL1), FSPOR_113 (A0A395SVL8)
  L-proline + NADP(+) = (S)-1-pyrroline-5-carboxylate + NADPH + 2 H(+) [RHEA:14109]
